Organism: Rattus norvegicus (translated from human by orthology)

Regulation collected from pathway and interaction resources:
1. A0A0G2JSI8 regulates transcription of [this gene product] [HTRIdb; PMID 20610535]
2. Binding partners, no direction known: Smad2 [HPRD, SPIKE; PMID 15231748]

Target: Zfp758
Identifier: A0A0G2JV23